One subsystem of EMBL GEMs Mycobacterium acapulcensis CSURP1424, a genome-scale metabolic model of Mycobacterium acapulcensis CSURP1424: 5 reactions and 4 genes.
The model file names no subsystems; reactions are grouped by the subsystem or pathway that their identifiers have in BiGG, VMH, KEGG or MetaCyc, so a group may be only a fragment of its pathway.

reaction | equation | compartment | EC | gene rule | PMID
4 hydroxyphenylacetate 3 monooxygenase nadh | H+ + NADH + O2 + 4-Hydroxyphenylacetate -> H2O + NAD+ + 3-4-Dihydroxyphenylacetate | cytosol | 1.14.14.9 | WP_064425727.1 | -
3 4 dihydroxyphenylacetate 2 3 dioxygenase | O2 + 3-4-Dihydroxyphenylacetate -> H+ + 2-Hydroxy-5-carboxymethylmuconate-Semialdehyde | cytosol | 1.13.11.15 | - | -
5 carboxy 2 oxohept 3 enedioate decarboxylation | H+ + 5-Carboxy-2-oxohept-3-enedioate -> CO2 + 2-Hydroxyhepta-2-4-dienedioate | cytosol | - | WP_066810930.1 | -
2hh24dd hydratase | H2O + 2-Hydroxyhepta-2-4-dienedioate -> 4-Hydroxy-2-ketopimelate | cytosol | - | WP_064428194.1 | -
4h2kpi Lyase | 4-Hydroxy-2-ketopimelate -> Pyruvate + Succinic semialdehyde | cytosol | 4.1.2.52 | WP_066810817.1 | -

Genes: WP_064428194.1, WP_066810817.1, WP_064425727.1, WP_066810930.1

Subsystem: 4 hydroxyphenylacetate catabolism